Phytoene biosynthesis in Paraplanobispora takensis

Class: Carotenoid biosynthesis. Proteins placed by automatic annotation (unreviewed entries).

Other members. Genes: crtB (Pta02_13300, A0A8J3SUM9)
